A pathway in Equus caballus.

How the pathway is wired (the order is not curated; it follows the arrows of the diagram):
1. SARS-CoV-2 leads to RIG-I [cell] (dashed line)
2. SARS-CoV-2 leads to orf9b [cell] (dashed line)
3. SARS-CoV-2 leads to nsp7 [mitochondrium] (dashed line)
4. SARS-CoV-2 leads to orf9c [mitochondrium] (dashed line)
5. SARS-CoV-2 leads to nsp2 [mitochondrium] (dashed line)
6. RIG-I [cell] leads to MAVS [mitochondrium]
7. orf9b [cell] inhibits MAVS:TOMM70:TRAF3:TRAF6 complex
8. MAVS:TOMM70:TRAF3:TRAF6 complex stimulates TNF [cell]
9. TNF [cell] stimulates [Oxidative Stress Induced Senescence] [cell]
10. [Oxidative Stress Induced Senescence] [cell] stimulates TNF [cell]
11. [Oxidative Stress Induced Senescence] [cell] stimulates IL18 [cell]
12. [Oxidative Stress Induced Senescence] [cell] stimulates IL-1β [cell]
13. [Oxidative Stress Induced Senescence] [cell] stimulates IL6 [cell]
14. [Oxidative Stress Induced Senescence] [cell] stimulates [Glycolysis] [cell]
15. IL18 [cell] stimulates [Oxidative Stress Induced Senescence] [cell]
16. IL-1β [cell] stimulates [Oxidative Stress Induced Senescence] [cell]
17. IL6 [cell] stimulates [Oxidative Stress Induced Senescence] [cell]
18. [Glycolysis] [cell] inhibits PGC1 [cell]
19. PGC1 [cell] inhibits [Mitophagy] [cell]
20. [Mitophagy] [cell] stimulates MtROS [cell]
21. MtROS [cell] stimulates RPS6KA1 [cell] (dashed line)
22. MtROS [cell] stimulates [DNA damage] [nucleus] (dashed line)
23. MtROS [cell] stimulates NLRP3 [cell] (dashed line)
24. MtROS [cell] stimulates SIRT6 [cell] (dashed line)
25. RPS6KA1 [cell] stimulates TERF2IP:TERF2 complex
26. RPS6KA1 [cell] stimulates NFKB1 [cell]
27. TERF2IP:TERF2 complex stimulates [Telomere Shortening] [nucleus]
28. [Telomere Shortening] [nucleus] stimulates [Oxidative Stress Induced Senescence] [cell] (dashed line)
29. NFKB1 [cell] stimulates TNF [cell]
30. NFKB1 [cell] stimulates IL18 [cell]
31. NFKB1 [cell] stimulates IL-1β [cell]
32. NFKB1 [cell] stimulates IL6 [cell]
33. [DNA damage] [nucleus] stimulates [Telomere Shortening] [nucleus] (dashed line)
34. NLRP3 [cell] stimulates TNF [cell]
35. NLRP3 [cell] stimulates IL18 [cell]
36. NLRP3 [cell] stimulates IL-1β [cell]
37. NLRP3 [cell] stimulates IL6 [cell]
38. SIRT6 [cell] inhibits [Oxidative Stress Induced Senescence] [cell]
39. nsp7 [mitochondrium] leads to NDUFAF1 [mitochondrium]
40. nsp7 [mitochondrium] stimulates orf9c [mitochondrium]
41. orf9c [mitochondrium] leads to NLRX1 [mitochondrium]
42. orf9c [mitochondrium] leads to NDUFAF2:NDUFAF1:ACAD9:ECSIT complex
43. orf9c [mitochondrium] leads to BCS1L [mitochondrium]
44. NLRX1 [mitochondrium] inhibits STING1 [cell]
45. NLRX1 [mitochondrium] leads to [Interleukin-1 Induced Activation of NF-kappa-B] [cell]
46. NLRX1 [mitochondrium] leads to [Autophagy] [mitochondrium]
47. NLRX1 [mitochondrium] inhibits MAVS [mitochondrium]
48. NDUFAF2:NDUFAF1:ACAD9:ECSIT complex leads to [Electron Transport Chain (OXPHOS)] [mitochondrium]
49. [Electron Transport Chain (OXPHOS)] [mitochondrium] stimulates MtROS [cell] (dashed line)
50. BCS1L [mitochondrium] leads to [Mitochondrial CIII assembly] [mitochondrium]
51. [Mitochondrial CIII assembly] [mitochondrium] leads to [Electron Transport Chain (OXPHOS)] [mitochondrium]
52. nsp2 [mitochondrium] inhibits PHB (PHB1) [mitochondrium]
53. PHB (PHB1) [mitochondrium] leads to MAVS [mitochondrium]
54. REN cleaves AGT
55. AGT leads to Angiotensin I [cell]
56. Angiotensin I [cell] leads to Angiotensin-(1-9) [cell] (catalysed by ACE2)
57. Angiotensin I [cell] leads to Angiotensin II [cell] (catalysed by ACE [cell])
58. Angiotensin-(1-9) [cell] leads to Angiotensin (1-7) [cell] (catalysed by ACE [cell])
59. Angiotensin II [cell] leads to Angiotensin (1-7) [cell] (catalysed by ACE2)
60. Angiotensin II [cell] leads to STING1 [cell]
61. Angiotensin II [cell] stimulates NOX1 [cell]
62. NOX1 [cell] leads to MtROS [cell]
63. NDFIP2 [mitochondrium] inhibits MAVS [mitochondrium]

Members (27): NDUFAF2, NLRP3, RPS6KA1, TERF2IP, IL18, SIRT6, NDUFAF1, IL6, NFKB1, TERF2, TNF, ACAD9, ECSIT, BCS1L, NLRX1, MAVS, TOMM70, TRAF3, TRAF6, NDFIP2, PHB1, NOX1, STING1, ACE2, AGT, ACE, REN

Compounds: MtROS (ChEBI 26523), PGC1 (CHEBI:15546), Angiotensin I (ChEBI 2718), Angiotensin II (ChEBI 2719), Angiotensin-(1-9) (ChEBI 80128), Angiotensin (1-7) (ChEBI 55438)

This is the pathway: SARS-CoV-2 mitochondrial chronic oxidative stress and endothelial dysfunction
Equus caballus pathway, WikiPathways WP5183
This pathway was inferred from Homo sapiens pathway WP5183.gpml (WP5183_r134567) with a 81.0% conversion rate.
Classified as: signaling pathway; long COVID; oxidative stress response pathway; COVID-19

Long COVID-19 (Coronavirus disease) ranges from lingering symptoms 6-12 months after contracting COVID-19 to severe implications caused by the virus. To understand the (molecular) mechanisms underlying Long COVID-19 and the potential role of chronic oxidative stress, this pathway concisely visualises mitochondrial hijacking by SARS-COV-2 leading to pro-senescent mitochondrial dysfunction and inflammation.

Linked pathways: Electron Transport Chain (OXPHOS); Mitochondrial CIII assembly; Autophagy; Interleukin-1 Induced Activation of NF-kappa-B; Oxidative Stress Induced Senescence; DNA damage; Telomere Shortening; Glycolysis; Mitophagy
Diagram labels: Cell; Mitochondrium; Nucleus
Literature for components:
- NDUFAF2: PMID 32353859
- NLRP3: PMID 33182073
- RPS6KA1: PMID 33462671
- TERF2IP: PMID 33462671
- IL18: PMID 33462671
- SIRT6: PMID 33462671
- NDUFAF1: PMID 33420163
- IL6: PMID 33462671
- nsp7: PMID 33519510, 33182073
- NFKB1: PMID 33462671
- IL-1β: PMID 33462671
- TERF2: PMID 33462671
- TNF: PMID 33462671
- MtROS: PMID 33519510, 33015593
- [Electron Transport Chain (OXPHOS)]: PMID 33519510
- orf9c: PMID 33182073, 33015593
- ACAD9: PMID 33019591
- ECSIT: PMID 33019591
- BCS1L: PMID 33019591
- [Mitochondrial CIII assembly]: PMID 33519510
- NLRX1: PMID 33182073
- [Autophagy]: PMID 33519510
- [Interleukin-1 Induced Activation of NF-kappa-B]: PMID 33519510
- MAVS: PMID 32982760, 33015593
- TOMM70: PMID 32982760, 33015593
- TRAF3: PMID 32982760, 33015593
- TRAF6: PMID 32982760, 33015593
- orf9b: PMID 33519510
- NDFIP2: PMID 33015593
- [Oxidative Stress Induced Senescence]: PMID 33462671
- [DNA damage]: PMID 33462671
- [Telomere Shortening]: PMID 33462671
- RIG-I: PMID 33015593
- PHB (PHB1): PMID 33015593
- nsp2: PMID 33519510, 33015593
- [Glycolysis]: PMID 33519510
- PGC1: PMID 33015593
- [Mitophagy]: PMID 33519510
- Angiotensin I: PMID 33519510, 33015593
- Angiotensin II: PMID 33519510, 33015593
- Angiotensin-(1-9): PMID 33519510, 33015593
- Angiotensin (1-7): PMID 33519510, 33015593
- NOX1: PMID 33015593
- STING1: PMID 33015593
- ACE2: PMID 33015593
- AGT: PMID 33015593
- ACE: PMID 33015593
- REN: PMID 33015593
References:
- Gatti P et al. (2020) Mitochondria Targeted Viral Replication and Survival Strategies-Prospective on SARS-CoV-2. Front Pharmacol. PMID 32982760
- Gordon DE, 
 Jang GM, Bouhaddou M, Xu J, Obernier K, White KM, O'Meara MJ, Rezelj VV, Guo JZ, Swaney DL, Tummino TA, Hüttenhain R, Kaake RM, Richards AL, Tutuncuoglu B, Foussard H, Batra J, Haas K, Modak M, Kim M, Haas P, Polacco BJ, Braberg H, Fabius JM, Eckhardt M, Soucheray M, Bennett MJ, Cakir M, McGregor MJ, Li Q, Meyer B, Roesch F, Vallet T, Mac Kain A, Miorin L, Moreno E, Naing ZZC, Zhou Y, Peng S, Shi Y, Zhang Z, Shen W, Kirby IT, Melnyk JE, Chorba JS, Lou K, Dai SA, Barrio-Hernandez I, Memon D, Hernandez-Armenta C, Lyu J, Mathy CJP, Perica T, Pilla KB, Ganesan SJ, Saltzberg DJ, Rakesh R, Liu X, Rosenthal SB, Calviello L, Venkataramanan S, Liboy-Lugo J, Lin Y, Huang XP, Liu Y, Wankowicz SA, Bohn M, Safari M, Ugur FS, Koh C, Savar NS, Tran QD, Shengjuler D, Fletcher SJ, O'Neal MC, Cai Y, Chang JCJ, Broadhurst DJ, Klippsten S, Sharp PP, Wenzell NA, Kuzuoglu-Ozturk D, Wang HY, Trenker R, Young JM, Cavero DA, Hiatt J, Roth TL, Rathore U, Subramanian A, Noack J, Hubert M, Stroud RM, Frankel AD, Rosenberg OS, Verba KA, Agard DA, Ott M, Emerman M, Jura N, von Zastrow M, Verdin E, Ashworth A, Schwartz O, d'Enfert C, Mukherjee S, Jacobson M, Malik HS, Fujimori DG, Ideker T, Craik CS, Floor SN, Fraser JS, Gross JD, Sali A, Roth BL, Ruggero D, Taunton J, Kortemme T, Beltrao P, Vignuzzi M, García-Sastre A, Shokat KM, Shoichet BK, Krogan NJ. (2020) A SARS-CoV-2 protein interaction map reveals targets for drug repurposing Nature. PMID 32353859
- Kumar V (2020) Understanding the complexities of SARS-CoV2 infection and its immunology: A road to immune-based therapeutics. Int Immunopharmacol. PMID 33182073
- Burtscher J et al. (2020) Mitochondria: In the Cross Fire of SARS-CoV-2 and Immunity. iScience. PMID 33015593
- Sebastian Kreimendahl et al. (2020) The Mitochondrial Outer Membrane Protein Tom70-Mediator in Protein Traffic, Membrane Contact Sites and Innate Immunity iscience. PMID 33019591
- Hemmat N et al. (2021) The roles of signaling pathways in SARS-CoV-2 infection; lessons learned from SARS-CoV and MERS-CoV. Arch Virol. PMID 33462671
- Brendan Miller et al. (2021) Host mitochondrial transcriptome response to SARS-CoV-2 in multiple cell models and clinical samples nature. PMID 33420163
- Chang R et al. (2020) SARS-CoV-2 Mediated Endothelial Dysfunction: The Potential Role of Chronic Oxidative Stress. Front Physiol. PMID 33519510